5,6,7,8-tetrahydromethanopterin biosynthesis in Methanolobus profundi

Class: Cofactor biosynthesis. Proteins placed by automatic annotation (unreviewed entries).

Member: dihydroneopterin aldolase (EC 4.1.2.25). Genes: mptD (SAMN04488696_2705, A0A1I4UGV4)
  7,8-dihydroneopterin = 6-hydroxymethyl-7,8-dihydropterin + glycolaldehyde [RHEA:10540]
Member: 2-amino-4-hydroxy-6-hydroxymethyldihydropteridine diphosphokinase (EC 2.7.6.3). Genes: mptE (SAMN04488696_0953, A0A1I4PWW0)
  6-hydroxymethyl-7,8-dihydropterin + ATP = (7,8-dihydropterin-6-yl)methyl diphosphate + AMP + H(+) [RHEA:11412]
Member: GTP cyclohydrolase IV (EC 3.5.4.39). Genes: mptA (SAMN04488696_2341, A0A1I4TME3)
  GTP + H2O = 7,8-dihydroneopterin 2',3'-cyclic phosphate + formate + diphosphate + H(+) [RHEA:25860]
Member: beta-ribofuranosylphenol 5'-phosphate synthase (EC 2.4.2.54). Genes: SAMN04488696_1400 (A0A1I4R6V0)
  5-phospho-alpha-D-ribose 1-diphosphate + 4-hydroxybenzoate + H(+) = 4-(beta-D-ribofuranosyl)phenol 5'-phosphate + CO2 + diphosphate [RHEA:48556]
